A KEGG organism pathway
Organism: Zobellella denitrificans (Prokaryotes > Bacteria > other Gammaproteobacteria > Zobellella)
Projected from a reference pathway through KEGG orthologs, so not all of it need apply to this organism.

## Reaction sequence 1
(1) Acetyl-CoA <=> Acetyl phosphate. Acetyl-CoA + Orthophosphate <=> CoA + Acetyl phosphate (R00230, EC 2.3.1.8). Catalysed by phosphate acetyltransferase: AN401_03885.
(2) Acetyl phosphate <=> Acetate. ATP + Acetate <=> ADP + Acetyl phosphate (R00315, EC 2.7.2.1). Catalysed by acetate kinase: AN401_03890.

## Reaction sequence 2 (genes listed for only part of it)
(1) Acetyl-CoA => Pyruvate. Reaction R01196 or R10866. No gene is listed for this step.
(2) Pyruvate => Phosphoenolpyruvate. ATP + Pyruvate + H2O <=> AMP + Phosphoenolpyruvate + Orthophosphate (R00199, EC 2.7.9.2). Catalysed by pyruvate, water dikinase: AN401_10225.
(3) Phosphoenolpyruvate => Oxaloacetate. Orthophosphate + Oxaloacetate <=> H2O + Phosphoenolpyruvate + CO2 (R00345, EC 4.1.1.31). Catalysed by phosphoenolpyruvate carboxylase: AN401_17855.
(4) Oxaloacetate => (S)-Malate. (S)-Malate + NAD+ <=> Oxaloacetate + NADH + H+ (R00342, EC 1.1.1.37). Catalysed by malate dehydrogenase: AN401_15830.
(5) (S)-Malate <=> Fumarate. (S)-Malate <=> Fumarate + H2O (R01082, EC 4.2.1.2). Catalysed by fumarate hydratase, class I: AN401_08785; fumarate hydratase, class II: aspA (AN401_18280).
(6) Fumarate <=> Succinate. Quinone + Succinate <=> Hydroquinone + Fumarate (R02164, EC 1.3.5.1). Catalysed by succinate dehydrogenase flavoprotein subunit: sdhA (AN401_12145); succinate dehydrogenase iron-sulfur subunit: sdhB (AN401_12140); succinate dehydrogenase cytochrome b subunit: AN401_12155; succinate dehydrogenase membrane anchor subunit: sdhD (AN401_12150); succinate dehydrogenase flavoprotein subunit: AN401_03915; succinate dehydrogenase iron-sulfur subunit: AN401_03910; succinate dehydrogenase subunit C: AN401_03905; succinate dehydrogenase subunit D: AN401_03900.
(7) Succinate => Succinyl-CoA. ATP + Succinate + CoA <=> ADP + Orthophosphate + Succinyl-CoA (R00405, EC 6.2.1.5). Catalysed by succinyl-CoA synthetase alpha subunit: AN401_12120; succinyl-CoA synthetase beta subunit: sucC (AN401_12125).
(8) Succinyl-CoA => 2-Oxoglutarate. Reaction R01197. No gene is listed for this step.
(9) 2-Oxoglutarate => Isocitrate. Isocitrate + NADP+ <=> 2-Oxoglutarate + CO2 + NADPH + H+ (R00267, EC 1.1.1.42). Catalysed by isocitrate dehydrogenase: AN401_12880, AN401_17080.
(10) Isocitrate => cis-Aconitate. Isocitrate <=> cis-Aconitate + H2O (R01900, EC 4.2.1.3). Catalysed by aconitate hydratase 2 / 2-methylisocitrate dehydratase: AN401_14075, AN401_15900; aconitate hydratase A / 2-methylisocitrate dehydratase: AN401_06475, AN401_07800.
(11) cis-Aconitate => Citrate. Citrate <=> cis-Aconitate + H2O (R01325, EC 4.2.1.3). Catalysed by aconitate hydratase 2 / 2-methylisocitrate dehydratase: AN401_14075, AN401_15900; aconitate hydratase A / 2-methylisocitrate dehydratase: AN401_06475, AN401_07800.
(12) Citrate => (3S)-Citryl-CoA. Reaction R01322. No gene is listed for this step.
(13) (3S)-Citryl-CoA => Oxaloacetate + Acetyl-CoA. Reaction R00354. No gene is listed for this step.

## Further reactions
- Acetyl-CoA => Malonyl-CoA. ATP + Acetyl-CoA + HCO3- <=> ADP + Orthophosphate + Malonyl-CoA (R00742, EC 6.4.1.2). Catalysed by acetyl-CoA carboxylase, biotin carboxylase subunit: AN401_04070; acetyl-CoA carboxylase carboxyl transferase subunit alpha: AN401_12790; acetyl-CoA carboxylase carboxyl transferase subunit beta: AN401_10900; acetyl-CoA carboxylase biotin carboxyl carrier protein: AN401_04075.
- Acetoacetyl-CoA => Acetyl-CoA. 2 Acetyl-CoA <=> CoA + Acetoacetyl-CoA (R00238, EC 2.3.1.9). Catalysed by acetyl-CoA C-acetyltransferase: AN401_11865, AN401_15760.
- 10-Formyltetrahydrofolate => 5,10-Methenyltetrahydrofolate. 5,10-Methenyltetrahydrofolate + H2O <=> 10-Formyltetrahydrofolate + H+ (R01655, EC 3.5.4.9). Catalysed by methylenetetrahydrofolate dehydrogenase (NADP+) / methenyltetrahydrofolate cyclohydrolase: AN401_06885.
- 5,10-Methenyltetrahydrofolate => 5,10-Methylenetetrahydrofolate. 5,10-Methylenetetrahydrofolate + NADP+ <=> 5,10-Methenyltetrahydrofolate + NADPH (R01220, EC 1.5.1.5). Catalysed by methylenetetrahydrofolate dehydrogenase (NADP+) / methenyltetrahydrofolate cyclohydrolase: AN401_06885.
- 5,10-Methylenetetrahydrofolate => 5-Methyltetrahydrofolate. 5-Methyltetrahydrofolate + NAD+ <=> 5,10-Methylenetetrahydrofolate + NADH + H+ (R07168, EC 1.5.1.54). Catalysed by methylenetetrahydrofolate reductase (NADH): metF (AN401_01080).
- Acetate => Acetyl-CoA. ATP + Acetate + CoA <=> AMP + Diphosphate + Acetyl-CoA (R00235, EC 6.2.1.1). Catalysed by acetyl-CoA synthetase: AN401_04085, AN401_10015.

This pathway is Carbon fixation pathways in prokaryotes - Zobellella denitrificans.
KEGG pathway zdf00720
Class: Metabolism > Energy metabolism

## Modules complete in this genome
- Phosphate acetyltransferase-acetate kinase pathway, acetyl-CoA => acetate (M00579)
